MapMan bin: Phytohormone action > signalling peptides > NCRP (non-cysteine-rich-peptide) category > PNP-peptide activity > PNP precursor polypeptide
Species: Spirodela polyrhiza
Database: MapMan bin assignment (MapMan store resource 545)
Identifier: 11.10.1.12.1
Parent bin: Phytohormone action > signalling peptides > NCRP (non-cysteine-rich-peptide) category > PNP-peptide activity

Genes assigned to this bin (1):
- spipo31g0001000
